One subsystem of EMBL GEMs Lysinimicrobium pelophilum NBRC 109393, a genome-scale metabolic model of Lysinimicrobium pelophilum NBRC 109393: 85 reactions and 46 genes.
The model file names no subsystems; reactions are grouped by the subsystem or pathway that their identifiers have in BiGG, VMH, KEGG or MetaCyc, so a group may be only a fragment of its pathway.

1. Adenosine deaminase, EC 3.5.4.4
   Adenosine + H+ + H2O => Inosine + Ammonium  (cytosol)
   Genes: WP_062379939.1

2. Purine-nucleoside phosphorylase (Inosine), EC 2.4.2.15
   Inosine + Phosphate <=> Hypoxanthine + Alpha-D-Ribose 1-phosphate  (cytosol)
   Genes: WP_062378961.1 or WP_062379947.1

3. Hypoxanthine phosphoribosyltransferase (Hypoxanthine), EC 2.4.2.8
   Hypoxanthine + 5-Phospho-alpha-D-ribose 1-diphosphate => IMP + Diphosphate  (cytosol)
   Genes: WP_062379536.1 or WP_062381798.1

4. Purine-nucleoside phosphorylase (Deoxyinosine), EC 2.4.2.4
   Deoxyinosine + Phosphate <=> 2-Deoxy-D-ribose 1-phosphate + Hypoxanthine  (cytosol)
   Genes: WP_062378961.1 or WP_062379947.1

5. Deoxyuridine phosphorylase, EC 2.4.2.4
   Deoxyuridine + Phosphate <=> 2-Deoxy-D-ribose 1-phosphate + Uracil  (cytosol)
   Genes: WP_062378961.1

6. Purine-nucleoside phosphorylase (Deoxyadenosine), EC 2.4.2.1
   Deoxyadenosine + Phosphate <=> 2-Deoxy-D-ribose 1-phosphate + Adenine  (cytosol)
   Genes: WP_062378961.1 or WP_062379947.1

7. Purine-nucleoside phosphorylase (Deoxyguanosine), EC 2.4.2.4
   Deoxyguanosine + Phosphate <=> 2-Deoxy-D-ribose 1-phosphate + Guanine  (cytosol)
   Genes: WP_062378961.1 or WP_062379947.1

8. Thymidine phosphorylase, EC 2.4.2.4
   Phosphate + Thymidine <=> 2-Deoxy-D-ribose 1-phosphate + Thymine  (cytosol)
   Genes: WP_062379935.1

9. Guanine deaminase, EC 3.5.4.3
   Guanine + H+ + H2O => Ammonium + Xanthine  (cytosol)
   Genes: WP_062379753.1

10. Purine-nucleoside phosphorylase (Xanthosine), EC 2.4.2.1
   Phosphate + Xanthosine <=> Alpha-D-Ribose 1-phosphate + Xanthine  (cytosol)
   Genes: WP_062378961.1 or WP_062379947.1

11. Purine-nucleoside phosphorylase (Adenosine), EC 2.4.2.1
   Adenosine + Phosphate <=> Adenine + Alpha-D-Ribose 1-phosphate  (cytosol)
   Genes: WP_062378961.1 or WP_062379947.1

12. Adenine phosphoribosyltransferase, EC 2.4.2.8
   Adenine + 5-Phospho-alpha-D-ribose 1-diphosphate => AMP + Diphosphate  (cytosol)
   Genes: WP_062377164.1

13. Purine-nucleoside phosphorylase (Guanosine), EC 2.4.2.15
   Guanosine + Phosphate <=> Guanine + Alpha-D-Ribose 1-phosphate  (cytosol)
   Genes: WP_062378961.1 or WP_062379947.1

14. Guanine phosphoribosyltransferase, EC 2.4.2.8
   Guanine + 5-Phospho-alpha-D-ribose 1-diphosphate => GMP + Diphosphate  (cytosol)
   Genes: WP_062377164.1 or WP_062379536.1 or WP_062381798.1

15. Guanylate kinase (GMP:ATP), EC 2.7.4.8
   ATP + GMP <=> ADP + GDP  (cytosol)
   Genes: WP_062377961.1

16. Xanthine dehydrogenase, EC 1.17.1.4
   H2O + Nicotinamide adenine dinucleotide + Xanthine => H+ + Nicotinamide adenine dinucleotide - reduced + Urate  (cytosol)
   Genes: WP_062377182.1

17. Xanthine phosphoribosyltransferase, EC 2.4.2.8
   5-Phospho-alpha-D-ribose 1-diphosphate + Xanthine => Diphosphate + Xanthosine 5'-phosphate  (cytosol)
   Genes: WP_062381798.1

18. Uracil phosphoribosyltransferase, EC 2.4.2.9
   5-Phospho-alpha-D-ribose 1-diphosphate + Uracil => Diphosphate + UMP  (cytosol)
   Genes: WP_062377973.1 or WP_062381705.1

19. 5'-nucleotidase (UMP), EC 3.1.3.5
   H2O + UMP => Phosphate + Uridine  (cytosol)
   Genes: WP_062378721.1

20. Uridine kinase  ATPUridine, EC 2.7.1.48
   ATP + Uridine => ADP + H+ + UMP  (cytosol)
   Genes: WP_062378047.1

21. UMP kinase, EC 2.7.4.4
   ATP + UMP <=> ADP + UDP  (cytosol)
   Genes: WP_062377222.1 or WP_082092144.1

22. Uridine kinase (GTP:Uridine), EC 2.7.1.48
   GTP + Uridine => GDP + H+ + UMP  (cytosol)
   Genes: WP_062378047.1

23. Adenylate kinase, EC 2.7.4.3
   AMP + ATP <=> 2 ADP  (cytosol)
   Genes: WP_062380597.1

24. Adentylate kinase (GTP), EC 2.7.4.4
   AMP + GTP <=> ADP + GDP  (cytosol)
   Genes: WP_062380597.1

25. Adenosine kinase, EC 2.7.1.74
   Adenosine + ATP => ADP + AMP + H+  (cytosol)
   Genes: WP_062380597.1

26. Ap4A synthetase, EC 2.7.7
   2 ATP + H+ => P1,P4-Bis(5'-adenosyl) tetraphosphate + Diphosphate  (cytosol)
   Genes: WP_082092255.1

27. Ap4A hydrolase, EC 3.6.1.41
   P1,P4-Bis(5'-adenosyl) tetraphosphate + H2O => 2 ADP + 2 H+  (cytosol)

28. ATP amine hydrolysis (spontaneous), EC 3.5.4.18
   ATP + H+ + H2O => ITP + Ammonium  (cytosol)
   Genes: none (spontaneous)

29. Adentylate kinase (ITP)
   AMP + ITP <=> ADP + IDP  (cytosol)
   Genes: WP_062380597.1

30. Nucleoside-triphosphatase (ITP), EC 3.6.1.5
   H2O + ITP => H+ + IDP + Phosphate  (cytosol)
   Genes: WP_062380293.1

31. Nucleoside triphosphate pyrophosphorylase (itp), EC 3.6.1.8
   H2O + ITP => H+ + IMP + Diphosphate  (cytosol)
   Genes: WP_062380048.1

32. Cytosine deaminase, EC 3.5.4.1
   Cytosine + H+ + H2O => Ammonium + Uracil  (cytosol)
   Genes: WP_062381773.1

33. Cytidine deaminase, EC 3.5.4.5
   Cytidine + H+ + H2O => Ammonium + Uridine  (cytosol)
   Genes: WP_082092237.1

34. ATP:cytidine 5'-phosphotransferase, EC 2.7.1.48
   ATP + Cytidine => ADP + CMP + H+  (cytosol)
   Genes: WP_062378047.1

35. Cytidine kinase (GTP), EC 2.7.1.48
   Cytidine + GTP => CMP + GDP + H+  (cytosol)
   Genes: WP_062378047.1

36. Cytidylate kinase (CMP), EC 2.7.4.25
   ATP + CMP <=> ADP + CDP  (cytosol)
   Genes: WP_082092144.1

37. Nucleoside-diphosphate kinase (ATP:CDP), EC 2.7.4.6
   ATP + CDP <=> ADP + CTP  (cytosol)
   Genes: WP_062377166.1

38. Nucleoside-triphosphatase (CTP), EC 3.6.1.5
   CTP + H2O => CDP + H+ + Phosphate  (cytosol)
   Genes: WP_062380293.1

39. Ribonucleoside-diphosphate reductase (CDP), EC 1.17.4.1
   CDP + Reduced thioredoxin => DCDP + H2O + Oxidized thioredoxin  (cytosol)
   Genes: WP_062380050.1 or (WP_062381707.1 and WP_082092398.1)

40. Cytidylate kinase (dCMP), EC 2.7.4.25
   ATP + DCMP <=> ADP + DCDP  (cytosol)
   Genes: WP_082092144.1

41. Nucleoside-diphosphate kinase (ATP:dCDP), EC 2.7.4.6
   ATP + DCDP <=> ADP + DCTP  (cytosol)
   Genes: WP_062377166.1

42. DCTP deaminase, EC 3.5.4.13
   DCTP + H+ + H2O => DUTP + Ammonium  (cytosol)
   Genes: WP_062381731.1

43. DUTP diphosphatase, EC 3.6.1.23
   DUTP + H2O => DUMP + H+ + Diphosphate  (cytosol)
   Genes: WP_062378181.1

44. 5'-nucleotidase (dUMP), EC 3.1.3.89
   DUMP + H2O => Deoxyuridine + Phosphate  (cytosol)
   Genes: WP_062378721.1

45. Deoxyuridine kinase (ATP:Deoxyuridine), EC 2.7.1.21
   ATP + Deoxyuridine => ADP + DUMP + H+  (cytosol)
   Genes: WP_062378097.1

46. Thymidylate synthase, EC 2.1.1.45
   DUMP + 5,10-Methylenetetrahydrofolate => 7,8-Dihydrofolate + DTMP  (cytosol)
   Genes: WP_062377301.1 or WP_062378957.1

47. DTMP kinase, EC 2.7.4.9
   ATP + DTMP <=> ADP + DTDP  (cytosol)
   Genes: WP_062379442.1

48. Nucleoside-diphosphate kinase (ATP:dTDP), EC 2.7.4.6
   ATP + DTDP <=> ADP + DTTP  (cytosol)
   Genes: WP_062377166.1

49. Nucleoside triphosphate pyrophosphorylase (dttp), EC 3.6.1.19
   DTTP + H2O => DTMP + H+ + Diphosphate  (cytosol)
   Genes: WP_062379765.1

50. 5'-nucleotidase (dTMP), EC 3.1.3.89
   DTMP + H2O => Phosphate + Thymidine  (cytosol)
   Genes: WP_062378721.1

51. Thymidine kinase (ATP:thymidine), EC 2.7.1.21
   ATP + Thymidine => ADP + DTMP + H+  (cytosol)
   Genes: WP_062378097.1

52. Uridylate kinase (dUMP), EC 2.7.4.9
   ATP + DUMP <=> ADP + DUDP  (cytosol)
   Genes: WP_062379442.1

53. Nucleoside-diphosphate kinase (ATP:dUDP), EC 2.7.4.6
   ATP + DUDP <=> ADP + DUTP  (cytosol)
   Genes: WP_062377166.1

54. Nucleoside triphosphate pyrophosphorylase (dctp), EC 3.6.1.65
   DCTP + H2O => DCMP + H+ + Diphosphate  (cytosol)
   Genes: WP_062379765.1 or WP_062380971.1

55. Nucleoside triphosphate pyrophosphorylase (ctp), EC 3.6.1.8
   CTP + H2O => CMP + H+ + Diphosphate  (cytosol)
   Genes: WP_062379765.1 or WP_062380971.1

56. Ribonucleoside triphosphate reductase  CTP, EC 1.17.4.2
   CTP + Reduced thioredoxin => DCTP + H2O + Oxidized thioredoxin  (cytosol)
   Genes: WP_082092148.1

57. Diguanylate cyclase
   2 GTP => 2 Diphosphate + Cyclic diguanosine monophosphate  (cytosol)
   Genes: WP_062378084.1 or WP_062378411.1 or WP_062381473.1 or WP_082092003.1 or WP_082092096.1 or WP_082092164.1

58. GTP diphosphohydrolase, EC 3.6.1.5
   GTP + 2 H2O => GMP + 2 H+ + 2 Phosphate  (cytosol)
   Genes: WP_082092039.1

59. GTP amine hydrolysis (spontaneous)
   GTP + H+ + H2O => Ammonium + XTP  (cytosol)
   Genes: none (spontaneous)

60. Nucleoside triphosphate pyrophosphorylase (xtp), EC 3.6.1.66
   H2O + XTP => H+ + Diphosphate + Xanthosine 5'-phosphate  (cytosol)
   Genes: WP_062380048.1

61. Linear diguanylate phosphodiesterase
   H2O + 5-Phosphoguanylyl(3->5)guanosine => 2 GMP + H+  (cytosol)

62. Nucleoside-diphosphate kinase (ATP:GDP), EC 2.7.4.6
   ATP + GDP <=> ADP + GTP  (cytosol)
   Genes: WP_062377166.1

63. Nucleoside-diphosphate kinase (ATP:UDP), EC 2.7.4.6
   ATP + UDP <=> ADP + UTP  (cytosol)
   Genes: WP_062377166.1

64. Nucleoside triphosphate pyrophosphorylase (utp), EC 3.6.1.8
   H2O + UTP => H+ + Diphosphate + UMP  (cytosol)
   Genes: WP_062379765.1

65. Ribonucleoside triphosphate reductase  UTP, EC 1.17.4.2
   Reduced thioredoxin + UTP => DUTP + H2O + Oxidized thioredoxin  (cytosol)
   Genes: WP_082092148.1

66. Nicotinate-nucleotide adenylyltransferase, EC 2.7.7.18
   ATP + H+ + Nicotinate D-ribonucleotide <=> Deamino-NAD+ + Diphosphate  (cytosol)
   Genes: WP_062378609.1

67. Nucleoside-triphosphatase (GTP), EC 3.6.5.6
   GTP + H2O => GDP + H+ + Phosphate  (cytosol)
   Genes: WP_062380293.1

68. Nucleoside triphosphate pyrophosphorylase (gtp), EC 3.6.1.8
   GTP + H2O => GMP + H+ + Diphosphate  (cytosol)
   Genes: WP_062379765.1 or WP_062381141.1

69. Nucleoside triphosphate pyrophosphorylase (atp), EC 3.6.1.8
   ATP + H2O => AMP + H+ + Diphosphate  (cytosol)
   Genes: WP_062379765.1

70. Nucleoside triphosphate tripolyhydrolase
   GTP + H2O => Guanosine + Inorganic triphosphate  (cytosol)
   Genes: WP_062378522.1

71. Ribonucleoside-diphosphate reductase (ADP), EC 1.17.4.1
   ADP + Reduced thioredoxin => DADP + H2O + Oxidized thioredoxin  (cytosol)
   Genes: WP_062380050.1 or (WP_062381707.1 and WP_082092398.1)

72. Deoxyadenylate kinase, EC 2.7.4.3
   ATP + DAMP <=> ADP + DADP  (cytosol)
   Genes: WP_062380597.1 or WP_082092344.1

73. Nucleoside-diphosphate kinase (ATP:dADP), EC 2.7.4.6
   ATP + DADP <=> ADP + DATP  (cytosol)
   Genes: WP_062377166.1

74. DATP amine hydrolysis (spontaneous)
   DATP + H+ + H2O => DITP + Ammonium  (cytosol)
   Genes: none (spontaneous)

75. Nucleoside triphosphate pyrophosphorylase (ditp), EC 3.6.1.66
   DITP + H2O => DIMP + H+ + Diphosphate  (cytosol)
   Genes: WP_062380048.1

76. 5'-nucleotidase (dIMP)
   DIMP + H2O => Deoxyinosine + Phosphate  (cytosol)

77. Nucleoside triphosphate pyrophosphorylase (datp), EC 3.6.1.19
   DATP + H2O => DAMP + H+ + Diphosphate  (cytosol)
   Genes: WP_062379765.1

78. Ribonucleoside-diphosphate reductase (GDP), EC 1.17.4.1
   GDP + Reduced thioredoxin => DGDP + H2O + Oxidized thioredoxin  (cytosol)
   Genes: WP_062380050.1 or (WP_062381707.1 and WP_082092398.1)

79. Deoxyguanylate kinase (dGMP:ATP), EC 2.7.4.8
   ATP + DGMP <=> ADP + DGDP  (cytosol)
   Genes: WP_062377961.1

80. Nucleoside-diphosphate kinase (ATP:dGDP), EC 2.7.4.6
   ATP + DGDP <=> ADP + DGTP  (cytosol)
   Genes: WP_062377166.1

81. Nucleoside triphosphate pyrophosphorylase (dgtp), EC 3.6.1.19
   DGTP + H2O => DGMP + H+ + Diphosphate  (cytosol)
   Genes: WP_062379765.1 or WP_062381141.1

82. Nucleoside triphosphate tripolyhydrolase, EC 3.1.5.1
   DGTP + H2O => Deoxyguanosine + Inorganic triphosphate  (cytosol)
   Genes: WP_062378522.1

83. Ribonucleoside-diphosphate reductase (UDP), EC 1.17.4.1
   Reduced thioredoxin + UDP => DUDP + H2O + Oxidized thioredoxin  (cytosol)
   Genes: WP_062380050.1 or (WP_062381707.1 and WP_082092398.1)

84. Ribonucleoside triphosphate reductase  ATP, EC 1.17.4.2
   ATP + Reduced thioredoxin => DATP + H2O + Oxidized thioredoxin  (cytosol)
   Genes: WP_082092148.1

85. Ribonucleoside triphosphate reductase  GTP, EC 1.17.4.2
   GTP + Reduced thioredoxin => DGTP + H2O + Oxidized thioredoxin  (cytosol)
   Genes: WP_082092148.1

Subsystem: Nucleotide Salvage Pathway